Organism: Cereibacter sphaeroides KD131 KCTC 12085, genome GCF_000021005.1 (Alphaproteobacteria); 33 of 33 orthologous groups of one pathway present.

- RplA, Ribosomal protein L1 (COG0081): RSKD131_RS00015 (WP_002722474.1, 232 aa)
- RplB, Ribosomal protein L2 (COG0090): RSKD131_RS00085 (WP_002722495.1, 279 aa)
- RplC, Ribosomal protein L3 (COG0087): RSKD131_RS00070 (WP_009563652.1, 240 aa)
- RplD, Ribosomal protein L4 (COG0088): RSKD131_RS00075 (WP_002722493.1, 206 aa)
- RplE, Ribosomal protein L5 (COG0094): RSKD131_RS00130 (WP_011336952.1, 186 aa)
- RplF, Ribosomal protein L6P/L9E (COG0097): RSKD131_RS00145 (WP_002722518.1, 177 aa)
- RplI, Ribosomal protein L9 (COG0359): RSKD131_RS07130 (WP_002720284.1, 189 aa)
- RplJ, Ribosomal protein L10 (COG0244): RSKD131_RS00020 (WP_002722476.1, 171 aa)
- RplK, Ribosomal protein L11 (COG0080): RSKD131_RS00010 (WP_002722470.1, 150 aa)
- RplL, Ribosomal protein L7/L12 (COG0222): RSKD131_RS00025 (WP_002722477.1, 125 aa)
- RplM, Ribosomal protein L13 (COG0102): RSKD131_RS06400 (WP_002720164.1, 154 aa)
- RplN, Ribosomal protein L14 (COG0093): RSKD131_RS00120 (WP_002722508.1, 122 aa)
- RplO, Ribosomal protein L15 (COG0200): RSKD131_RS00165 (WP_009563657.1, 161 aa)
- RplP, Ribosomal protein L16/L10AE (COG0197): RSKD131_RS00105 (WP_002722499.1, 137 aa)
- RplQ, Ribosomal protein L17 (COG0203): RSKD131_RS00195 (WP_002722538.1, 139 aa)
- RplR, Ribosomal protein L18 (COG0256): RSKD131_RS00150 (WP_002722520.1, 119 aa)
- RplS, Ribosomal protein L19 (COG0335): RSKD131_RS11830 (WP_002721387.1, 124 aa)
- RplT, Ribosomal protein L20 (COG0292): RSKD131_RS00320 (WP_002722591.1, 120 aa)
- RplU, Ribosomal protein L21 (COG0261): RSKD131_RS15300 (WP_002723380.1, 131 aa)
- RplV, Ribosomal protein L22 (COG0091): RSKD131_RS00095 (WP_002722497.1, 126 aa)
- RplW, Ribosomal protein L23 (COG0089): RSKD131_RS00080 (WP_002722494.1, 98 aa)
- RplX, Ribosomal protein L24 (COG0198): RSKD131_RS00125 (WP_002722510.1, 101 aa)
- RplY, Ribosomal protein L25 (general stress protein Ctc) (COG1825): RSKD131_RS10630 (WP_002721014.1, 203 aa)
- RpmA, Ribosomal protein L27 (COG0211): RSKD131_RS00035 (WP_002722479.1, 1415 aa), RSKD131_RS15305 (WP_002723383.1, 89 aa)
- RpmB, Ribosomal protein L28 (COG0227): RSKD131_RS01565 (WP_011337158.1, 96 aa)
- RpmC, Ribosomal protein L29 (COG0255): RSKD131_RS00110 (WP_002722500.1, 68 aa)
- RpmD, Ribosomal protein L30/L7E (COG1841): RSKD131_RS00160 (WP_002722524.1, 62 aa)
- RpmE, Ribosomal protein L31 (COG0254): RSKD131_RS11825 (WP_002721385.1, 73 aa)
- RpmF, Ribosomal protein L32 (COG0333): RSKD131_RS04475 (WP_002719763.1, 68 aa)
- RpmG, Ribosomal protein L33 (COG0267): RSKD131_RS00950 (WP_002722806.1, 55 aa)
- RpmH, Ribosomal protein L34 (COG0230): RSKD131_RS11910 (WP_002721419.1, 44 aa)
- RpmI, Ribosomal protein L35 (COG0291): RSKD131_RS00325 (WP_002722593.1, 66 aa)
- RpmJ, Ribosomal protein L36 (COG0257): RSKD131_RS13610 (WP_002722020.1, 41 aa)

Pathway or system: Ribosome 50S subunit.
